Amino acid metabolism > biosynthesis > shikimate family > tryptophan > tryptophan synthase heterodimer > subunit alpha
Eragrostis curvula, MapMan bin assignment (PLAZA 5.0)

Identifier: 4.1.5.3.5.1
Parent bin: Amino acid metabolism > biosynthesis > shikimate family > tryptophan > tryptophan synthase heterodimer

Genes assigned to this bin (4):
EJB05_04024, EJB05_04038, EJB05_15415, EJB05_15457
